# beta-Lactam resistance - Bacteriovorax stolpii
KEGG pathway bsto01501
Organism: Bacteriovorax stolpii (Prokaryotes > Bacteria > Bdellovibrionota > Bacteriovorax)
Projected from a reference pathway through KEGG orthologs, so not all of it need apply to this organism.
Class: Human Diseases > Drug resistance: antimicrobial

[Interactions and regulation (reference wiring, genes placed by orthology)]
  C0V70_18445 [oxa] inhibits beta-Lactam antibiotics.
  beta-Lactam antibiotics inhibits C0V70_18300 [mrcA], mrdA, C0V70_00355 [ftsI] and the complex of C0V70_09290 [acrB]/C0V70_12415 [acrB]/C0V70_15930 [acrB] + C0V70_05890 [tolC] group (C0V70_05890 [tolC], C0V70_06645 [tolC], C0V70_06660 [tolC], C0V70_12420 [tolC], C0V70_12760 [tolC], C0V70_13325 [tolC], C0V70_14085 [tolC], C0V70_15925 [tolC]).

[Genes]
  C0V70_17430: beta-N-acetylhexosaminidase [K01207; EC 3.2.1.52]
  C0V70_09290: AcrB/AcrD/AcrF family protein [K18138]
  C0V70_12415: AcrB/AcrD/AcrF family protein [K18138]
  C0V70_15930: hypothetical protein [K18138]
  C0V70_05890: hypothetical protein [K12340]
  C0V70_06645: TolC family protein [K12340]
  C0V70_06660: TolC family protein [K12340]
  C0V70_12420: TolC family protein [K12340]
  C0V70_12760: hypothetical protein [K12340]
  C0V70_13325: hypothetical protein [K12340]
  C0V70_14085: hypothetical protein [K12340]
  C0V70_15925: hypothetical protein [K12340]
  C0V70_18300: hypothetical protein [K05366; EC 2.4.99.28, 3.4.16.4]
  mrdA (C0V70_02520): penicillin-binding protein 2 [K05515; EC 3.4.16.4]
  C0V70_00355: hypothetical protein [K03587; EC 3.4.16.4]
  C0V70_18445: hypothetical protein [K17838; EC 3.5.2.6]
